Organism: Mycobacterium senuense. Proteins placed by automatic annotation (unreviewed entries).

Other members. Genes: pgsA2 (MSEN_08020, A0A7I9XGJ1), MSEN_13660 (A0A7I9XJN0)

Pathway: phospholipid metabolism (lipid metabolism) in Mycobacterium senuense.
